Organism: Apiotrichum porosum. Proteins placed by automatic annotation (unreviewed entries).

Sub-pathway: nicotinate D-ribonucleotide from nicotinate
Step 1 of 1: nicotinate phosphoribosyltransferase (EC 6.3.4.21). Genes: NPT1 (EHS24_001119, A0A427YC77)
  5-phospho-alpha-D-ribose 1-diphosphate + nicotinate + ATP + H2O = nicotinate beta-D-ribonucleotide + ADP + phosphate + diphosphate [RHEA:36163]

Sub-pathway: quinolinate from L-kynurenine
Step 1 of 3: kynurenine 3-monooxygenase (EC 1.14.13.9). Genes: BNA4 (EHS24_002165, A0A427XHS6)
  L-kynurenine + NADPH + O2 + H(+) = 3-hydroxy-L-kynurenine + NADP(+) + H2O [RHEA:20545]
Step 2 of 3: kynureninase (EC 3.7.1.3). Genes: BNA5 (EHS24_003646, A0A427XDN4)
  3-hydroxy-L-kynurenine + H2O = 3-hydroxyanthranilate + L-alanine + H(+) [RHEA:25143]
  L-kynurenine + H2O = anthranilate + L-alanine + H(+) [RHEA:16813]
Step 3 of 3: 3-hydroxyanthranilate 3,4-dioxygenase (EC 1.13.11.6). Genes: BNA1 (EHS24_008003, A0A427XST5)
  3-hydroxyanthranilate + O2 = (2Z,4Z)-2-amino-3-carboxymuconate 6-semialdehyde [RHEA:17953]

Sub-pathway: nicotinate D-ribonucleotide from quinolinate
Step 1 of 1: nicotinate-nucleotide diphosphorylase (carboxylating) (EC 2.4.2.19). Genes: EHS24_006308 (A0A427Y149)
  nicotinate beta-D-ribonucleotide + CO2 + diphosphate = quinolinate + 5-phospho-alpha-D-ribose 1-diphosphate + 2 H(+) [RHEA:12733]

Sub-pathway: deamido-NAD(+) from nicotinate D-ribonucleotide
Step 1 of 1: nicotinate-nucleotide adenylyltransferase (EC 2.7.7.18); nicotinamide-nucleotide adenylyltransferase (EC 2.7.7.1). Genes: EHS24_007026 (A0A427XWT7)
  nicotinate beta-D-ribonucleotide + ATP + H(+) = deamido-NAD(+) + diphosphate [RHEA:22860]
  beta-nicotinamide D-ribonucleotide + ATP + H(+) = diphosphate + NAD(+) [RHEA:21360]

Sub-pathway: NAD(+) from deamido-NAD(+) (L-Gln route)
Step 1 of 1: NAD(+) synthase (glutamine-hydrolyzing) (EC 6.3.5.1). Genes: QNS1 (EHS24_001986, A0A427XJP3)
  deamido-NAD(+) + L-glutamine + ATP + H2O = L-glutamate + AMP + diphosphate + NAD(+) + H(+) [RHEA:24384]

Pathway: NAD(+) biosynthesis (cofactor biosynthesis) in Apiotrichum porosum.
